cell > cycle;protein > postranslational modification
Chlamydomonas reinhardtii, MapMan bin assignment (MapMan 3, JGI v5.5)

Parent bin: cell > cycle;protein
Child terms with annotated genes: cell > cycle;protein > postranslational modification > kinase;protein (3); cell > cycle;protein > postranslational modification > kinase (1)

Genes assigned to this bin (3):
- CHLRE_08g385650v5 (uncharacterized protein)
- CHLRE_08g385850v5 (uncharacterized protein)
- CHLRE_09g414650v5 (uncharacterized protein)

Further genes annotated to more specific terms (4):
- CHLRE_03g164250v5 (uncharacterized protein)
- CHLRE_03g180350v5 (uncharacterized protein)
- CHLRE_03g206202v5 (uncharacterized protein)
- CHLRE_06g271100v5 (uncharacterized protein)
